UMP biosynthesis via de novo pathway in Blautia obeum

Class: Pyrimidine metabolism. Proteins placed by automatic annotation (unreviewed entries).

Sub-pathway: (S)-dihydroorotate from bicarbonate
Step 1 of 3: carbamoyl-phosphate synthase (glutamine-hydrolyzing) (EC 6.3.5.5); glutaminase (EC 3.5.1.2). Genes: carA (ROSSTS7063_02178, A0A174MQ48)
  hydrogencarbonate + L-glutamine + 2 ATP + H2O = carbamoyl phosphate + L-glutamate + 2 ADP + phosphate + 2 H(+) [RHEA:18633]
  L-glutamine + H2O = L-glutamate + NH4(+) [RHEA:15889]
Step 1 of 3: carbamoyl-phosphate synthase (glutamine-hydrolyzing) (EC 6.3.5.5); carbamoyl-phosphate synthase (ammonia) (EC 6.3.4.16). Genes: carB (ROSSTS7063_02179, A0A174GGD2)
  hydrogencarbonate + L-glutamine + 2 ATP + H2O = carbamoyl phosphate + L-glutamate + 2 ADP + phosphate + 2 H(+) [RHEA:18633]
  hydrogencarbonate + NH4(+) + 2 ATP = carbamoyl phosphate + 2 ADP + phosphate + 2 H(+) [RHEA:18029]
Step 2 of 3: aspartate carbamoyltransferase (EC 2.1.3.2). Genes: pyrB (ROSSTS7063_02976, A0A174MDJ6)
  carbamoyl phosphate + L-aspartate = N-carbamoyl-L-aspartate + phosphate + H(+) [RHEA:20013]
Step 3 of 3: dihydroorotase (EC 3.5.2.3). Genes: pyrC (ROSSTS7063_00831, A0A564SQ02)
  (S)-dihydroorotate + H2O = N-carbamoyl-L-aspartate + H(+) [RHEA:24296]

Sub-pathway: orotate from (S)-dihydroorotate (NAD(+) route)
Step 1 of 1: dihydroorotate dehydrogenase (NAD(+)) (EC 1.3.1.14). Genes: pyrD (ROSSTS7063_00979, A0A174R026)
  (S)-dihydroorotate + NAD(+) = orotate + NADH + H(+) [RHEA:13513]
  (S)-dihydroorotate + A = orotate + AH2 [RHEA:18073]

Sub-pathway: UMP from orotate
Step 1 of 2: orotate phosphoribosyltransferase (EC 2.4.2.10). Genes: pyrE (ROSSTS7063_00981, A0A174R465)
  orotidine 5'-phosphate + diphosphate = orotate + 5-phospho-alpha-D-ribose 1-diphosphate [RHEA:10380]
Step 2 of 2: orotidine-5'-phosphate decarboxylase (EC 4.1.1.23). Genes: pyrF (ROSSTS7063_00977, A0A174R4G8)
  orotidine 5'-phosphate + H(+) = UMP + CO2 [RHEA:11596]

Not placed at a step:
Other members. Genes: pyrK_1 (ROSSTS7063_00978, A0A174CDS5)
